A KEGG organism pathway
Organism: Streptococcus parauberis (Prokaryotes > Bacteria > Bacilli > Streptococcus)
Projected from a reference pathway through KEGG orthologs, so not all of it need apply to this organism.

Reactions:
2-Oxo-3-hydroxy-4-phosphobutanoate <=> O-Phospho-4-hydroxy-L-threonine. O-Phospho-4-hydroxy-L-threonine + 2-Oxoglutarate <=> 2-Oxo-3-hydroxy-4-phosphobutanoate + L-Glutamate (R05085, EC 2.6.1.52). Catalysed by phosphoserine aminotransferase: serC (STP_1314).
O-Phospho-4-hydroxy-L-threonine => 4-Hydroxy-L-threonine. O-Phospho-4-hydroxy-L-threonine + H2O <=> 4-Hydroxy-L-threonine + Orthophosphate (R05086, EC 4.2.3.1). Catalysed by threonine synthase: STP_0044.
Pyridoxal => Pyridoxal phosphate. ATP + Pyridoxal <=> ADP + Pyridoxal phosphate (R00174, EC 2.7.1.35). Catalysed by pyridoxine kinase: thiD (STP_1438).
Pyridoxine => Pyridoxine phosphate. ATP + Pyridoxine <=> ADP + Pyridoxine phosphate (R01909, EC 2.7.1.35). Catalysed by pyridoxine kinase: thiD.
Pyridoxamine => Pyridoxamine phosphate. ATP + Pyridoxamine <=> ADP + Pyridoxamine phosphate (R02493, EC 2.7.1.35). Catalysed by pyridoxine kinase: thiD.

Compounds on the reference map, across all species:
Pyridoxal phosphate; L-Glutamine; D-Ribose 5-phosphate; D-Glyceraldehyde 3-phosphate; Succinate semialdehyde; Pyridoxal; Glycolaldehyde; D-Erythrose 4-phosphate; Pyridoxine; Pyridoxamine; Pyridoxine phosphate; Pyridoxamine phosphate; 4-Pyridoxate; 4-Pyridoxolactone; 2-(Acetamidomethylene)succinate; 3-Hydroxy-2-methylpyridine-5-carboxylate; 4-Phospho-D-erythronate; 2-(Hydroxymethyl)-4-oxobutanoate; 3-Hydroxy-2-methylpyridine-4,5-dicarboxylate; 2-(Hydroxymethyl)-3-(acetamidomethylene)succinate; 3-Hydroxy-4-hydroxymethyl-2-methylpyridine-5-carboxylate; 2-Methyl-3-hydroxy-5-formylpyridine-4-carboxylate; Isopyridoxal; 5-Pyridoxolactone; 2-Oxo-3-hydroxy-4-phosphobutanoate; O-Phospho-4-hydroxy-L-threonine; 4-Hydroxy-L-threonine; 2-Amino-3-oxo-4-phosphonooxybutyrate; 3-Amino-2-oxopropyl phosphate

The pathway described above: Vitamin B6 metabolism - Streptococcus parauberis
KEGG pathway stk00750
Class: Metabolism > Metabolism of cofactors and vitamins

Related pathways:
Glycolysis / Gluconeogenesis; Pentose phosphate pathway; Glyoxylate and dicarboxylate metabolism; Butanoate metabolism; Thiamine metabolism
